Pathway: Quorum sensing - Nodularia spumigena
KEGG pathway nsp02024
Organism: Nodularia spumigena (Prokaryotes > Bacteria > Cyanobacteriota > Nodularia)
Projected from a reference pathway through KEGG orthologs, so not all of it need apply to this organism.
Class: Cellular Processes > Cellular community - prokaryotes

Genes:
- trpG (BMF81_02767): anthranilate synthase component II [K01658; EC 4.1.3.27]
- aroF (BMF81_02515): phospho-2-dehydro-3-deoxyheptonate aldolase, Tyr-sensitive [K01626; EC 2.5.1.54]
- potD_2 (BMF81_02312): spermidine/putrescine-binding periplasmic protein [K02055]
- apxIA (BMF81_00519): RTX-I toxin determinant A from serotypes 1/9 [K20276]
- crp (BMF81_02316): cAMP-activated global transcriptional regulator CRP [K10914]
- crp_2 (BMF81_03800): CRP-like cAMP-activated global transcriptional regulator [K10914]
- oppC (BMF81_02710): oligopeptide transport system permease protein OppC [K02034]
- gsiA_2 (BMF81_02946): glutathione import ATP-binding protein GsiA [K02031]
- gsiA (BMF81_01354): glutathione import ATP-binding protein GsiA [K02031]
- secG (BMF81_01534): preprotein translocase subunit SecG [K03075]
- secY (BMF81_01557): protein translocase subunit SecY [K03076]
- secA (BMF81_04568): protein translocase subunit SecA [K03070; EC 7.4.2.8]
- ffh (BMF81_02194): signal recognition particle protein [K03106; EC 3.6.5.4]
